stearate biosynthesis II (bacteria and plants)

Organism: Zea mays B73
Source: MaizeGDB_E2P2_B73 E2P2 pathway table (computationally predicted pathway/genome database)

Identifier: PWY-5989
Synonyms: stearic acid biosynthesis
Pathway class: Stearate Biosynthesis
Linked pathways: a palmitoyl-[acp] -> palmitate biosynthesis II (bacteria and plants); palmitate -> palmitate biosynthesis II (bacteria and plants)
Evidence in the reference record: computational

Summary (from the reference record of this pathway):
Stearate is a saturated fatty acid that occurs in many animal and vegetable fats and oils. It is an important constituent of milk fats, lard, and cocoa and shea butters. Stearate was first described by Michel Eugene Chevreul in 1823, and its name comes from Greek for "hard fat", reflecting the fact that stearate forms a waxy solid. In plants elongation to stearate appears to continue via [acp]-bound intermediates, and stearoyl-[acp] has been detected in many species [PMID 4831331]. The elongation from palmitoyl-[acp] to stearoyl-[acp] is catalyzed by KASII (beta-ketoacyl-[acp] synthase II). Stearoyl-[acp] can be hydrolyzed by acyl-ACP thioesterase enzymes, in which case the free fatty acids are exported to the cytosol [PMID 7734968]. A second route involves acyl-ACP desaturase enzymes, which introduce a double bond in the 9 position of stearoyl-[acp] to generate oleoyl-[acp] (see oleate biosynthesis I (plants)). Since the activity of the desaturase enzymes is often very high, oleate is often the main product of intraplastidial fatty acid synthesis [PMID 8652653].

Reaction steps:
1. a palmitoyl-[acp] + malonyl-CoA + H+ => a 3-oxooctadecanoyl-[acp] + CO2 + coenzyme A (EC 2.3.1.41; RXN-9632)
   enzyme: beta-ketoacyl-[acyl-carrier-protein] synthase I, encoded by Zm00001eb109290, Zm00001eb236130, Zm00001eb278580, Zm00001eb373980
2. a 3-oxooctadecanoyl-[acp] + NADPH + H+ => a (3R)-3-hydroxyoctadecanoyl-[acp] + NADP+ (EC 1.1.1.100; RXN-9633)
   no enzyme is linked to this step in the database
3. a (3R)-3-hydroxyoctadecanoyl-[acp] => a (2E)-octadec-2-enoyl-[acp] + H2O (EC 4.2.1.59; RXN-9634)
   no enzyme is linked to this step in the database
4. a (2E)-octadec-2-enoyl-[acp] + NADH + H+ => a stearoyl-[acp] + NAD+ (EC 1.3.1.9; RXN-9635)
   enzyme: enoyl-[acyl-carrier-protein] reductase (NADH), encoded by Zm00001eb026260, Zm00001eb028240, Zm00001eb033580, Zm00001eb051650, Zm00001eb176310, Zm00001eb308620
5. a stearoyl-[acp] + H2O => stearate + a soluble [acyl-carrier protein] + H+ (EC 3.1.2.14; RXN-9548)
   enzyme: oleoyl-[acyl-carrier-protein] hydrolase, encoded by Zm00001eb023370, Zm00001eb023380, Zm00001eb094620, Zm00001eb102360, Zm00001eb270390, Zm00001eb277000, Zm00001eb301690, Zm00001eb317680, Zm00001eb358530, Zm00001eb377350, Zm00001eb385960, Zm00001eb433280
6. stearate + coenzyme A + ATP => stearoyl-CoA + AMP + diphosphate (EC 6.2.1.3; RXN-16380)
   enzyme: long-chain-fatty-acid--CoA ligase, encoded by Zm00001eb083110, Zm00001eb093590, Zm00001eb119050, Zm00001eb152410, Zm00001eb153400, Zm00001eb156650, Zm00001eb156790, Zm00001eb158030, Zm00001eb195860, Zm00001eb196590, Zm00001eb200870, Zm00001eb201940, Zm00001eb376490, Zm00001eb393760, Zm00001eb404990, Zm00001eb407800, Zm00001eb417150, Zm00001eb434030

Genes (40): Zm00001eb109290, Zm00001eb236130, Zm00001eb278580, Zm00001eb373980, Zm00001eb026260, Zm00001eb028240, Zm00001eb033580, Zm00001eb051650, Zm00001eb176310, Zm00001eb308620, Zm00001eb023370, Zm00001eb023380, Zm00001eb094620, Zm00001eb102360, Zm00001eb270390, Zm00001eb277000, Zm00001eb301690, Zm00001eb317680, Zm00001eb358530, Zm00001eb377350, Zm00001eb385960, Zm00001eb433280, Zm00001eb083110, Zm00001eb093590, Zm00001eb119050, Zm00001eb152410, Zm00001eb153400, Zm00001eb156650, Zm00001eb156790, Zm00001eb158030, Zm00001eb195860, Zm00001eb196590, Zm00001eb200870, Zm00001eb201940, Zm00001eb376490, Zm00001eb393760, Zm00001eb404990, Zm00001eb407800, Zm00001eb417150, Zm00001eb434030
